Target: Glyr1
Organism: Mus musculus (translated from human by orthology)
Evidence: text mining, prediction, high-throughput screens or automatic expansion of pathway diagrams; not curated as such by hand
Identifier: D3YYT1

Text-mined or predicted regulation:
- Transcription factors without a cited paper, each regulates transcription of Glyr1: Atf3, Max, Nfyb, Usf1, Usf2 [ENCODE-proximal]; E2f4 [ARACNe-GTEx, PAZAR, DoRothEA confidence D]; Egr1, Foxa1, Hnf4a, Mitf, Znf263 [PAZAR, DoRothEA confidence D]; Glyr1 [ReMap, DoRothEA confidence D]